Glycerophospholipid metabolism in Thermocrinis minervae

Class: Membrane lipid metabolism. Proteins placed by automatic annotation (unreviewed entries).

Member: glycerol-3-phosphate dehydrogenase [NAD(P)(+)] (EC 1.1.1.94); glycerol-3-phosphate dehydrogenase (NAD(+)) (EC 1.1.1.8). Genes: gpsA (SAMN05444391_0908, A0A1M6S7N6)
  sn-glycerol 3-phosphate + NAD(+) = dihydroxyacetone phosphate + NADH + H(+) [RHEA:11092]
  sn-glycerol 3-phosphate + NADP(+) = dihydroxyacetone phosphate + NADPH + H(+) [RHEA:11096]
